[Haemophilus] ducreyi 35000HP

Carbohydrate-active enzymes of this genome, by CAZy family (locus or protein name [GenBank protein]).
Taxonomy ID: 233412
Lineage: cellular organisms; Bacteria; Pseudomonadati; Pseudomonadota; Gammaproteobacteria; Pasteurellales; Pasteurellaceae; Haemophilus; [Haemophilus] ducreyi; [Haemophilus] ducreyi 35000HP
Glycoside Hydrolases (GH) in 8 proteins; GlycosylTransferases (GT) in 26 proteins; Carbohydrate Esterases (CE) in 2 proteins; Carbohydrate-Binding Modules (CBM) in 2 proteins

GH3
  HD0542 (NagZ) [AAP95482.1]
GH23
  HD1549 [AAP96334.1]
  HD0798 [AAP95698.1]
  HD1400 [AAP96211.1]
  HD2002 (MltC) [AAP96715.1]
GH73
  HD0922 [AAP95805.1]
GH102
  HD1636 (MltA) [AAP96412.1]
GHnc
  HD_1932 [AAP96653.1]
GT2
  β-1,3-N-acetylgalactosaminyltransferase (LgtA;HD0466) [AAN05638.1]
  HD0886 (LsgF) [AAP95772.1]
  UDP-Glc: LOS β-1,4-glucosyltransferase (LgtF;HD1201) [AAP96048.1]
  HD0885 (LsgE) [AAP95771.1]
  HD0375 [AAP95345.1]
GT8
  α-N-acetylglucosaminyltransferase (HD1090) [AAP95956.1]
GT9
  LOS α-1,6-heptosyltransferase (LbgB; LosB; HD1720) [AAB49624.1]
  HD0653 (WaaF) (fragment) [AAP95578.1]
  HD0445 [AAP95407.1]
  HD1202 (WaaQ) [AAP96049.1]
GT19
  HD0846 (LpxB) [AAP95737.1]
GT25
  lipooligosaccharide β-1,4-galactosyltransferase II (LgtB;HD0472) [AAF32397.1]
  LOS β-1,4-galactosyltransferase (LbgA; HD1721) [AAP96480.1]
  HD0883 (LsgD) [AAP95769.1]
GT26
  HD1833 (WecG) [AAP96582.1]
GT28
  HD0824 (MurG) [AAP95721.1]
GT30
  HD0454 (WaaA) [AAP95416.1]
GT41
  UDP-Glc: protein N-β-glucosyltransferase (HD_1895) [AAP96624.1]
GT51
  HD0426 (MrcA) [AAP95391.1]
GT56
  HD1836 (WecF) [AAP96584.1]
GT80
  CMP-Neu5Ac: LacMU α-2,3-sialyltransferase (HD0053) [AAP95068.1]
GT100
  HD_0686 (LsT) [AAP95605.1]
GT119
  HD_0246 (FtsW) [AAP95232.1]
  HD_2019 (MrdB) [AAP96727.1]
GT120
  HD_1835 [AAP96583.1]
GT129
  HD_0884 [AAP95770.1]
CE9
  HD1845 (NagA) [AAP96590.1]
CE11
  HD0816 (LpxC) [AAP95715.1]
CBM13
  HD0746 [AAP95656.1]
CBM50
  HD_0665 [AAP95590.1]